Organism: Chania multitudinisentens RB-25. Proteins placed by automatic annotation (unreviewed entries).

Sub-pathway: dimethylallyl diphosphate from (2E)-4-hydroxy-3-methylbutenyl diphosphate
Step 1 of 1: 4-hydroxy-3-methylbut-2-enyl diphosphate reductase (EC 1.17.7.4). Genes: ispH (Z042_17135, W0LFS4)
  isopentenyl diphosphate + 2 oxidized [2Fe-2S]-[ferredoxin] + H2O = (2E)-4-hydroxy-3-methylbut-2-enyl diphosphate + 2 reduced [2Fe-2S]-[ferredoxin] + 2 H(+) [RHEA:24488]
  dimethylallyl diphosphate + 2 oxidized [2Fe-2S]-[ferredoxin] + H2O = (2E)-4-hydroxy-3-methylbut-2-enyl diphosphate + 2 reduced [2Fe-2S]-[ferredoxin] + 2 H(+) [RHEA:24825]

Pathway: dimethylallyl diphosphate biosynthesis (isoprenoid biosynthesis) in Chania multitudinisentens RB-25.
